Organism: Rhodothermus marinus DSM 4252. Proteins placed by automatic annotation (unreviewed entries).

Member: ribonucleoside-diphosphate reductase (EC 1.17.4.1). Genes: Rmar_0430 (D0MEA8), Rmar_0431 (D0MEA9)
  a 2'-deoxyribonucleoside 5'-diphosphate + [thioredoxin]-disulfide + H2O = a ribonucleoside 5'-diphosphate + [thioredoxin]-dithiol [RHEA:23252]

Pathway: DNA replication (genetic information processing) in Rhodothermus marinus DSM 4252.
